Coenzyme F0 biosynthesis in Gordonia neofelifaecis NRRL B-59395

Class: Cofactor biosynthesis. Proteins placed by automatic annotation (unreviewed entries).

Member: 5-amino-6-(D-ribitylamino)uracil--L-tyrosine 4-hydroxyphenyl transferase (EC 2.5.1.147); 7,8-didemethyl-8-hydroxy-5-deazariboflavin synthase (EC 4.3.1.32). Genes: fbiC (SCNU_00800, F1YEN9)
  5-amino-6-(D-ribitylamino)uracil + L-tyrosine + S-adenosyl-L-methionine = 5-amino-5-(4-hydroxybenzyl)-6-(D-ribitylimino)-5,6-dihydrouracil + 2-iminoacetate + 5'-deoxyadenosine + L-methionine + H(+) [RHEA:55200]
  5-amino-5-(4-hydroxybenzyl)-6-(D-ribitylimino)-5,6-dihydrouracil + S-adenosyl-L-methionine = 7,8-didemethyl-8-hydroxy-5-deazariboflavin + 5'-deoxyadenosine + L-methionine + NH4(+) + H(+) [RHEA:55204]
